Organism: Glycine max
Source: MapMan bin assignment (PLAZA 5.0)

Genes assigned to this bin (1):
- LOC100780405 (pullulanase 1, chloroplastic)

MapMan bin: Carbohydrate metabolism > starch metabolism > degradation > hydrolysis and phosphorolysis > starch-debranching activities > pullulanase (PU1)
Identifier: 3.2.3.3.2.2
Parent bin: Carbohydrate metabolism > starch metabolism > degradation > hydrolysis and phosphorolysis > starch-debranching activities
